Ribosome 30S subunit in Rhodospirillum rubrum ATCC 11170

Genome GCF_000013085.1 (Alphaproteobacteria); 21 of 21 orthologous groups present.

- RpsA, Ribosomal protein S1 (COG0539): RRU_RS01535 (WP_269147109.1, 635 aa)
- RpsB, Ribosomal protein S2 (COG0052): RRU_RS08230 (WP_011389461.1, 262 aa)
- RpsC, Ribosomal protein S3 (COG0092): RRU_RS13850 (WP_011390432.1, 223 aa)
- RpsD, Ribosomal protein S4 or related protein (COG0522): RRU_RS03660 (WP_011388459.1, 204 aa)
- RpsE, Ribosomal protein S5 (COG0098): RRU_RS13795 (WP_011390421.1, 199 aa)
- RpsF, Ribosomal protein S6 (COG0360): RRU_RS02185 (WP_011388173.1, 160 aa)
- RpsG, Ribosomal protein S7 (COG0049): RRU_RS13900 (WP_011390502.1, 156 aa)
- RpsH, Ribosomal protein S8 (COG0096): RRU_RS13810 (WP_011390424.1, 132 aa)
- RpsI, Ribosomal protein S9 (COG0103): RRU_RS11155 (WP_011390000.1, 158 aa)
- RpsJ, Ribosomal protein S10 (COG0051): RRU_RS13885 (WP_011390499.1, 102 aa)
- RpsK, Ribosomal protein S11 (COG0100): RRU_RS13765 (WP_011390415.1, 129 aa)
- RpsL, Ribosomal protein S12 (COG0048): RRU_RS13905 (WP_011390503.1, 123 aa)
- RpsM, Ribosomal protein S13 (COG0099): RRU_RS13770 (WP_011390416.1, 122 aa)
- RpsN, Ribosomal protein S14 (COG0199): RRU_RS13815 (WP_011390425.1, 101 aa)
- RpsO, Ribosomal protein S15P/S13E (COG0184): RRU_RS19515 (WP_011391531.1, 89 aa)
- RpsP, Ribosomal protein S16 (COG0228): RRU_RS06205 (WP_011388940.1, 124 aa)
- RpsQ, Ribosomal protein S17 (COG0186): RRU_RS13835 (WP_011390429.1, 79 aa)
- RpsR, Ribosomal protein S18 (COG0238): RRU_RS02180 (WP_011388172.1, 78 aa)
- RpsS, Ribosomal protein S19 (COG0185): RRU_RS13860 (WP_011390434.1, 92 aa)
- RpsT, Ribosomal protein S20 (COG0268): RRU_RS19605 (WP_011391549.1, 88 aa)
- RpsU, Ribosomal protein S21 (COG0828): RRU_RS05445 (WP_011388798.1, 80 aa)
